# RNA processing > organelle machinery > RNA modification > C-to-U RNA editing

Organism: Olea europaea
Source: MapMan bin assignment (PLAZA 5.0)

RNA processing > organelle machinery > RNA modification > C-to-U RNA editing > RNA editing factor (MORF) (10):
- Oeu016256.1
- Oeu035745.1
- Oeu061347.1
- Oeu036261.1
- Oeu031986.1
- Oeu036670.1
- Oeu016142.2
- Oeu051117.2
- Oeu050810.2
- Oeu052059.1

RNA processing > organelle machinery > RNA modification > C-to-U RNA editing > RNA editing factor (ORRM) (5):
Oeu002924.1, Oeu004411.1, Oeu005441.1, Oeu030505.1, Oeu043440.1

RNA processing > organelle machinery > RNA modification > C-to-U RNA editing > RNA editing factor (OZ) (5):
- Oeu020847.1
- Oeu023867.1
- Oeu044022.2
- Oeu044203.1
- Oeu061237.1

RNA processing > organelle machinery > RNA modification > C-to-U RNA editing > PPR-type RNA editing factor activities (44):
- Oeu047805.3
- Oeu032845.1
- Oeu037919.1
- Oeu021325.1
- Oeu058054.1
- Oeu009715.2
- Oeu030249.1
- Oeu052919.1
- Oeu039797.1
- Oeu058294.1
- Oeu035268.1
- Oeu006344.1
- Oeu050713.1
- Oeu041519.1
- Oeu030367.1
- Oeu057518.1
- Oeu019405.1
- Oeu044560.1
- Oeu010869.1
- Oeu029301.1
- Oeu008898.1
- Oeu025766.1
- Oeu007514.1
- Oeu018415.1
- Oeu010709.1
- Oeu018002.3
- Oeu019438.1
- Oeu022971.1
- Oeu064617.1
- Oeu004185.1
- Oeu063784.1
- Oeu027261.2
- Oeu003422.1
- Oeu047914.1
- Oeu009535.1
- Oeu007009.1
- Oeu023444.2
- Oeu053730.2
- Oeu060332.1
- Oeu029544.1
- Oeu057362.1
- Oeu060676.3
- Oeu030605.1
- Oeu015523.1

RNA processing > organelle machinery > RNA modification > C-to-U RNA editing > RNA editing co-factor (WTG1) (1):
Oeu010695.1

Identifier: 16.11.3.3
Parent bin: RNA processing > organelle machinery > RNA modification
Child terms with annotated genes: RNA processing > organelle machinery > RNA modification > C-to-U RNA editing > RNA editing factor (MORF) (10); RNA processing > organelle machinery > RNA modification > C-to-U RNA editing > RNA editing factor (ORRM) (5); RNA processing > organelle machinery > RNA modification > C-to-U RNA editing > RNA editing factor (OZ) (5); RNA processing > organelle machinery > RNA modification > C-to-U RNA editing > PPR-type RNA editing factor activities (44); RNA processing > organelle machinery > RNA modification > C-to-U RNA editing > RNA editing co-factor (WTG1) (1)
